One subsystem of AGORA2 Anaerosalibacter massiliensis ND1, a genome-scale metabolic model of Anaerosalibacter massiliensis ND1, version 2.01: 4 reactions and 5 genes.

- L-3-Cyanoalanine + L-glutamate + proton <=> gamma-Glutamyl-beta-cyanoalanine + Water in the cytosol. (5-Glutamyl)-peptide:amino-acid 5-glutamyltransferase (EC 2.3.2.2), encoded by BN1059_RS16140. MetaNetX MNXR74185.
- L-3-Cyanoalanine + L-glutamate + 2 proton => gamma-Glutamyl-3-aminopropiononitrile + Carbon dioxide + Water in the cytosol. (5-Glutamyl)-peptide:amino-acid 5-glutamyltransferase (EC 2.3.2.2), encoded by BN1059_RS16140. MetaNetX MNXR79647.
- L-cysteinylglycine + Water => L-cysteine + Glycine in the cytosol. Alanyl Aminopeptidase (Cys-Gly) (EC 3.4.11.1, 3.4.11.2, 3.4.11.23, 3.4.13.-, 3.4.13.18), encoded by BN1059_RS05890 or BN1059_RS07025 or BN1059_RS12285 or BN1059_RS07390. Rhea 28786; KEGG R00899; MetaNetX MNXR95828.
- L-cysteinylglycine + L-glutamate => Reduced glutathione + Water in the cytosol. Gamma-glutamyltransferase (EC 2.3.2.2), encoded by BN1059_RS16140. MetaNetX MNXR31648.

Genes: BN1059_RS16140, BN1059_RS05890, BN1059_RS07025, BN1059_RS12285, BN1059_RS07390

Subsystem: Glutathione metabolism